# C5-Branched dibasic acid metabolism - Alysiella crassa
KEGG pathway acrs00660
Organism: Alysiella crassa (Prokaryotes > Bacteria > Betaproteobacteria > Alysiella)
Projected from a reference pathway through KEGG orthologs, so not all of it need apply to this organism.
Class: Metabolism > Carbohydrate metabolism

Isoleucine biosynthesis, pyruvate => 2-oxobutanoate (module M00535, partly present):
(1) Pyruvate => (R)-2-Methylmalate. Reaction R07399. No gene is listed for this step.
(2) (R)-2-Methylmalate <=> 2-Methylmaleate. (R)-2-Methylmalate <=> 2-Methylmaleate + H2O (R03896, EC 4.2.1.35). Catalysed by 3-isopropylmalate/(R)-2-methylmalate dehydratase small subunit: leuD (LVJ80_13860).
(3) 2-Methylmaleate <=> D-erythro-3-Methylmalate. 2-Methylmaleate + H2O <=> D-erythro-3-Methylmalate (R03898, EC 4.2.1.35). Catalysed by 3-isopropylmalate/(R)-2-methylmalate dehydratase small subunit: leuD.
(4) D-erythro-3-Methylmalate <=> 2-Oxobutanoate. 2-Oxobutanoate + CO2 + NADH + H+ <=> D-erythro-3-Methylmalate + NAD+ (R00994, EC 1.1.1.85). Catalysed by 3-isopropylmalate dehydrogenase: leuB (LVJ80_13915).

Further reactions:
* Pyruvate => (S)-2-Acetolactate. (S)-2-Acetolactate + CO2 <=> 2 Pyruvate (R00226, EC 2.2.1.6). Catalysed by acetolactate synthase I/III small subunit: ilvN (LVJ80_10840).
